Fructose and mannose metabolism - Zoogloeaceae bacteirum Par-f-2
KEGG pathway zpa00051
Organism: Zoogloeaceae bacteirum Par-f-2 (Prokaryotes > Bacteria > Betaproteobacteria > unclassified Zoogloeaceae)
Genes are placed on KEGG's reference pathway by orthology. The organism may not use every step.
Class: Metabolism > Carbohydrate metabolism

GDP-Man biosynthesis, Fru-6P => GDP-Man (module M01000, complete in this genome)
Step 1: D-Fructose 6-phosphate <=> D-Mannose 6-phosphate. D-Mannose 6-phosphate <=> D-Fructose 6-phosphate (R00772, EC 5.3.1.8). Catalysed by mannose-1-phosphate guanylyltransferase / mannose-6-phosphate isomerase: C3497_03905.
Step 2: D-Mannose 6-phosphate <=> D-Mannose 1-phosphate (R01818, EC 5.4.2.8). Catalysed by phosphomannomutase / phosphoglucomutase: C3497_03170.
Step 3: D-Mannose 1-phosphate => GDP-mannose. GTP + D-Mannose 1-phosphate <=> Diphosphate + GDP-mannose (R00885, EC 2.7.7.13). Catalysed by mannose-1-phosphate guanylyltransferase / mannose-6-phosphate isomerase: C3497_03905.

Further reactions
D-Fructose => D-Fructose 6-phosphate. ATP + D-Fructose <=> ADP + D-Fructose 6-phosphate (R00760, EC 2.7.1.4). Catalysed by fructokinase: C3497_14335.
D-Fructose 6-phosphate => D-Fructose 1,6-bisphosphate. ATP + D-Fructose 6-phosphate <=> ADP + D-Fructose 1,6-bisphosphate (R00756, EC 2.7.1.11). Catalysed by ATP-dependent phosphofructokinase / diphosphate-dependent phosphofructokinase: C3497_06650.
D-Fructose 1,6-bisphosphate => D-Fructose 6-phosphate. D-Fructose 1,6-bisphosphate + H2O <=> D-Fructose 6-phosphate + Orthophosphate (R00762, EC 3.1.3.11). Catalysed by fructose-1,6-bisphosphatase I: C3497_03000.
D-Fructose 6-phosphate <=> D-Fructose 1,6-bisphosphate. Diphosphate + D-Fructose 6-phosphate <=> Orthophosphate + D-Fructose 1,6-bisphosphate (R00764, EC 2.7.1.90). Catalysed by ATP-dependent phosphofructokinase / diphosphate-dependent phosphofructokinase: C3497_06650.
D-Fructose 1,6-bisphosphate <=> D-Glyceraldehyde 3-phosphate. D-Fructose 1,6-bisphosphate <=> Glycerone phosphate + D-Glyceraldehyde 3-phosphate (R01068, EC 4.1.2.13). Catalysed by fructose-bisphosphate aldolase, class II: C3497_03430.
D-Glyceraldehyde 3-phosphate <=> Glycerone phosphate (R01015, EC 5.3.1.1). Catalysed by triosephosphate isomerase (TIM): C3497_04375.
D-Fructose 1-phosphate <=> Glycerone phosphate + D-Glyceraldehyde (R02568, EC 4.1.2.13). Catalysed by fructose-bisphosphate aldolase, class II: C3497_03430.
D-Mannose => D-Mannose 6-phosphate. Protein N(pi)-phospho-L-histidine + D-Mannose <=> Protein histidine + D-Mannose 6-phosphate (R02630, EC 2.7.1.191). Catalysed by mannose PTS system EIIA component: C3497_14290.
L-Fuculose 1-phosphate => (S)-Lactaldehyde + Glycerone phosphate. L-Fuculose 1-phosphate <=> Glycerone phosphate + (S)-Lactaldehyde (R02262, EC 4.1.2.17). Catalysed by L-fuculose-phosphate aldolase: C3497_12945.

Modules complete in this genome
GDP-Man biosynthesis, Fru-6P => GDP-Man (M01000)
